Pathway: Folate transport and metabolism - Xenorhabdus doucetiae
KEGG pathway xdo04981
Organism: Xenorhabdus doucetiae (Prokaryotes > Bacteria > Enterobacteria > Xenorhabdus)
Projected from a reference pathway through KEGG orthologs, so not all of it need apply to this organism.
Class: Organismal Systems > Digestive system

Genes:
- XDD1_2981: conserved protein of unknown function [K01934; EC 6.3.3.2]
- folA (XDD1_3392): Dihydrofolate reductase [K00287; EC 1.5.1.3]
- glyA (XDD1_2792): serine hydroxymethyltransferase [K00600; EC 2.1.2.1]
- thyA (XDD1_3371): Thymidylate synthase [K00560; EC 2.1.1.45]
